Organism: Anthoceros agrestis
Source: MapMan bin assignment (PLAZA 5.0)

Genes assigned to this bin (1):
- AagrBONN_evm.TU.Sc2ySwM_362.2811

MapMan bin: Cellular respiration > oxidative phosphorylation > ATP synthase complex > assembly > chaperone (ATP12)
Identifier: 2.4.6.3.3
Parent bin: Cellular respiration > oxidative phosphorylation > ATP synthase complex > assembly
